IMP biosynthesis via salvage pathway in Fusarium venenatum

Class: Purine metabolism. Proteins placed by automatic annotation (unreviewed entries).

Other members. Genes: A0A2L2T5Q2
